Vesicle trafficking > post-Golgi trafficking > target membrane fusion > membrane fusion complexes > Qb-type SNARE components > membrin-group component
Brachypodium distachyon, MapMan bin assignment (PLAZA 5.0)

Identifier: 22.3.5.1.2.2
Parent bin: Vesicle trafficking > post-Golgi trafficking > target membrane fusion > membrane fusion complexes > Qb-type SNARE components

Genes assigned to this bin (1):
- LOC100836304 (membrin-11)
